A KEGG organism pathway
Organism: Bacillus altitudinis (Prokaryotes > Bacteria > Bacilli > Bacillus)
The steps and any description are KEGG's general ones. This genome's genes are matched to them by orthology.

[Reactions]
Acrylamide => Acrylic acid. Acrylic acid + Ammonia <=> Acrylamide + H2O (R05551, EC 3.5.1.4). Catalysed by amidase: CFN77_01505.
3-Vinylcatechol => 2-Hydroxy-6-oxoocta-2,4,7-trienoate. 3-Vinylcatechol + Oxygen <=> 2-Hydroxy-6-oxoocta-2,4,7-trienoate (R05404, EC 1.13.11.2). Catalysed by catechol 2,3-dioxygenase: CFN77_18635.
2-Phenylacetamide => Phenylacetic acid. 2-Phenylacetamide + H2O <=> Phenylacetic acid + Ammonia (R02540, EC 3.5.1.4). Catalysed by amidase: CFN77_01505.

This pathway is Styrene degradation - Bacillus altitudinis.
KEGG pathway balt00643
Class: Metabolism > Xenobiotics biodegradation and metabolism
